Lycopene biosynthesis in Marchantia polymorpha

Class: Carotenoid biosynthesis. Proteins placed by automatic annotation (unreviewed entries).

Member: 15-cis-phytoene desaturase (EC 1.3.5.5). Genes: MARPO_0108s0060 (A0A2R6WCZ3)
  2 a plastoquinone + 15-cis-phytoene = 9,9',15-tri-cis-zeta-carotene + 2 a plastoquinol [RHEA:30287]
Member: 9,9'-di-cis-zeta-carotene desaturase (EC 1.3.5.6). Genes: MARPO_0032s0099 (A0A2R6X729)
  9,9'-di-cis-zeta-carotene + 2 a quinone = 7,7',9,9'-tetra-cis-lycopene + 2 a quinol [RHEA:30955]
Member: prolycopene isomerase (EC 5.2.1.13). Genes: MARPO_0010s0015 (A0A2R6XKI8)
  7,7',9,9'-tetra-cis-lycopene = all-trans-lycopene [RHEA:30971]
